Organism: Amnibacterium kyonggiense. Proteins placed by automatic annotation (unreviewed entries).

Other members. Genes: efp (CLV52_2412, A0A4R7FM53)

Pathway: polypeptide chain elongation (protein biosynthesis) in Amnibacterium kyonggiense.
